Mureine biosynthesis in Pelistega ratti NLN63

Genome GCF_009833965.1 (Betaproteobacteria); 10 of 11 orthologous groups present.

- MurA, UDP-N-acetylglucosamine enolpyruvyl transferase (COG0766; EC 2.5.1.7): F9B76_RS06440 (WP_159991367.1, 418 aa)
  phosphoenolpyruvate + UDP-N-acetyl-alpha-D-glucosamine = UDP-N-acetyl-3-O-(1-carboxyvinyl)-alpha-D-glucosamine + phosphate
- MurB, UDP-N-acetylmuramate dehydrogenase (COG0812; 1.3.1.98): F9B76_RS10015 (WP_159991980.1, 330 aa)
  UDP-N-acetyl-alpha-D-muramate + NADP(+) = UDP-N-acetyl-3-O-(1-carboxyvinyl)-alpha-D-glucosamine + NADPH + H(+)
- MurC, UDP-N-acetylmuramate-alanine ligase (COG0773; EC 6.3.2.8): F9B76_RS05885 (WP_159991276.1, 455 aa), F9B76_RS09490 (WP_159991890.1, 469 aa)
  UDP-N-acetyl-alpha-D-muramate + L-alanine + ATP = UDP-N-acetyl-alpha-D-muramoyl-L-alanine + ADP + phosphate + H(+)
- MurD, UDP-N-acetylmuramoylalanine-D-glutamate ligase (COG0771; EC 6.3.2.9): F9B76_RS09475 (WP_159991888.1, 509 aa)
  UDP-N-acetyl-alpha-D-muramoyl-L-alanine + D-glutamate + ATP = UDP-N-acetyl-alpha-D-muramoyl-L-alanyl-D-glutamate + ADP + phosphate + H(+)
- MurE, UDP-N-acetylmuramyl tripeptide synthase (COG0769; EC 6.3.2.13): F9B76_RS09465 (WP_159991886.1, 919 aa)
  UDP-N-acetyl-alpha-D-muramoyl-L-alanyl-D-glutamate + meso-2,6-diaminopimelate + ATP = UDP-N-acetyl-alpha-D-muramoyl-L-alanyl-gamma-D-glutamyl-meso-2,6-diaminopimelate + ADP + phosphate + H(+)
- MurF, UDP-N-acetylmuramyl pentapeptide synthase (COG0770; EC 6.3.2.10): F9B76_RS09465 (WP_159991886.1, 919 aa)
  UDP-N-acetyl-alpha-D-muramoyl-L-alanyl-gamma-D-glutamyl-L-lysine + D-alanyl-D-alanine + ATP = UDP-N-acetyl-alpha-D-muramoyl-L-alanyl-gamma-D-glutamyl-L-lysyl-D-alanyl-D-alanine + ADP + phosphate + H(+)
- Rfe, UDP-N-acetylmuramyl pentapeptide phosphotransferase/UDP-N-acetylglucosamine-1-phosphate transferase (COG0472; EC 2.7.8.13): F9B76_RS08745 (WP_159992175.1, 357 aa), F9B76_RS09470 (WP_159991887.1, 389 aa)
  UDP-N-acetyl-alpha-D-muramoyl-L-alanyl-gamma-D-glutamyl-L-lysyl-D-alanyl-D-alanine + di-trans,octa-cis-undecaprenyl phosphate = Mur2Ac(oyl-L-Ala-gamma-D-Glu-L-Lys-D-Ala-D-Ala)-di-trans,octa-cis-undecaprenyl diphosphate + UMP
- MurG, UDP-N-acetylglucosamine:LPS N-acetylglucosamine transferase (COG0707; EC 2.4.1.227): F9B76_RS09485 (WP_159991889.1, 354 aa)
  Mur2Ac(oyl-L-Ala-gamma-D-Glu-L-Lys-D-Ala-D-Ala)-di-trans,octa-cis-undecaprenyl diphosphate + UDP-N-acetyl-alpha-D-glucosamine = beta-D-GlcNAc-(1->4)-Mur2Ac(oyl-L-Ala-gamma-D-Glu-L-Lys-D-Ala-D-Ala)-di-trans,octa-cis-undecaprenyl diphosphate + UDP + H(+)
- DdlA, D-alanine-D-alanine ligase (COG1181; EC 6.3.2.4): F9B76_RS09495 (WP_159991891.1, 309 aa)
  2 D-alanine + ATP = D-alanyl-D-alanine + ADP + phosphate + H(+)
- Alr, Alanine racemase (COG0787; EC 5.1.1.1): F9B76_RS00570 (WP_159990336.1, 380 aa), F9B76_RS08725 (WP_201289302.1, 413 aa)
  L-alanine = D-alanine
Not found in this genome: MurI (COG0796)
